Tetrahydrofolate biosynthesis in Larkinella terrae

Class: Cofactor biosynthesis. Proteins placed by automatic annotation (unreviewed entries).

Sub-pathway: 2-amino-4-hydroxy-6-hydroxymethyl-7,8-dihydropteridine diphosphate from 7,8-dihydroneopterin triphosphate
Step 3 of 4: dihydroneopterin aldolase (EC 4.1.2.25). Genes: folB (GJJ30_24220, A0A7K0ERK3)
  7,8-dihydroneopterin = 6-hydroxymethyl-7,8-dihydropterin + glycolaldehyde [RHEA:10540]

Sub-pathway: 5,6,7,8-tetrahydrofolate from 7,8-dihydrofolate
Step 1 of 1: dihydrofolate reductase (EC 1.5.1.3). Genes: GJJ30_23520 (A0A7K0ER55)
  (6S)-5,6,7,8-tetrahydrofolate + NADP(+) = 7,8-dihydrofolate + NADPH + H(+) [RHEA:15009]

Not placed at a step:
Other members. Genes: folK (GJJ30_06650, A0A7K0EGJ3)
